AGORA2 Eubacterium plexicaudatum ASF492: Arginine and proline metabolism
Organism: Eubacterium plexicaudatum ASF492
15 reactions and 20 genes.

1. 5-deoxyadenosine nuclosidase
   5-Deoxyadenosine + H2O => 5-deoxyribose + Adenine  (cytosol)

2. acetylornithine transaminase, EC 2.6.1.11
   N(2)-acetyl-L-ornithine + 2-Oxoglutarate <=> 2-acetamido-5-oxopentanoate + L-glutamate  (cytosol)
   Genes: C823_RS26130 or C823_RS08155

3. glutamate 5-kinase, EC 2.7.2.11
   ATP + L-glutamate => ADP + L-Glutamate 5-phosphate  (cytosol)
   Genes: C823_RS22610

4. Glutamate-5-semialdehyde dehydrogenase, reversible, EC 1.2.1.41
   L-Glutamate 5-phosphate + H+ + NADPH <=> L-Glutamate 5-semialdehyde + NADP+ + phosphate  (cytosol)
   Genes: C823_RS22615

5. ornithine transacetylase, EC 2.3.1.35
   N(2)-acetyl-L-ornithine + L-glutamate <=> N-acetyl-L-glutamate(2-) + Ornithine  (cytosol)
   Genes: C823_RS24655

6. acetylglutamate kinase, EC 2.7.2.8
   N-acetyl-L-glutamate(2-) + ATP => N-acetyl-L-gamma-glutamyl phosphate(3-) + ADP  (cytosol)
   Genes: C823_RS26125

7. Carbamate kinase, EC 2.7.2.2
   ATP + CO2 + Ammonium <=> ADP + Carbamoyl phosphate + 2 H+  (cytosol)
   Genes: C823_RS22835

8. L-Erythro-4-Hydroxyglutamate:2-Oxoglutarate Aminotransferase, EC 2.6.1.1
   2-Oxoglutarate + erythro-4-hydroxy-L-glutamate(1-) => 4-hydroxy-2-oxoglutarate(2-) + L-glutamate  (cytosol)
   Genes: C823_RS18010 or C823_RS06300

9. 2-dehydro-3-deoxy-phosphogluconate aldolase, EC 4.1.2.14
   4-hydroxy-2-oxoglutarate(2-) <=> glyoxylate + Pyruvate  (cytosol)
   Genes: C823_RS23080 and C823_RS23080

10. methylthioadenosine nucleosidase, EC 3.2.2.16
   5-Methylthioadenosine + H2O => 5-Methylthio-D-ribose + Adenine  (cytosol)
   Genes: (C823_RS22130 or C823_RS24835) and (C823_RS24835 or C823_RS22130)

11. L-ProlineNADP+ 5-oxidoreductase, EC 1.5.1.2
   NADP+ + L-proline <=> 1-Pyrroline-5-carboxylate + 2 H+ + NADPH  (cytosol)
   Genes: C823_RS23280

12. L-ProlineNAD+ 5-Oxidoreductase, EC 1.5.1.2, 1.5.99.8
   NAD+ + L-proline => 1-Pyrroline-5-carboxylate + 2 H+ + NADH  (cytosol)
   Genes: C823_RS23280

13. Spermidine acetyltransferase, EC 2.3.1.57
   Acetyl-CoA + Spermidine => N(1)-acetylspermidinium(2+) + CoA + H+  (cytosol)
   Genes: C823_RS11930

14. Spermidine acetyltransferase (N8), EC 2.3.1.57, 2.6.1.29
   Acetyl-CoA + Spermidine => CoA + H+ + N(8)-acetylspermidinium(2+)  (cytosol)
   Genes: C823_RS11930

15. urease, EC 3.5.1.5
   H2O + 2 H+ + Urea => CO2 + 2 Ammonium  (cytosol)
   Genes: (C823_RS07750 and C823_RS07740 and C823_RS07745) or (unknown gene and C823_RS07725 and C823_RS07720 and C823_RS07715)

Genes: C823_RS26125, C823_RS26130, C823_RS08155, C823_RS22835, C823_RS23080, C823_RS18010, C823_RS06300, C823_RS22615, C823_RS22610, C823_RS22130, C823_RS24835, C823_RS24655, C823_RS23280, C823_RS11930, C823_RS07750, C823_RS07740, C823_RS07745, C823_RS07725, C823_RS07720, C823_RS07715